A KEGG organism pathway
Organism: Neoehrlichia mikurensis (Prokaryotes > Bacteria > Alphaproteobacteria > Neoehrlichia)
Genes are placed on KEGG's reference pathway by orthology. The organism may not use every step.

Genes:
- secY (LUA81_00405): preprotein translocase subunit SecY [K03076]
- secG (LUA81_02550): preprotein translocase subunit SecG [K03075]
- secD (LUA81_01630): protein translocase subunit SecD [K03072]
- secF (LUA81_02270): protein translocase subunit SecF [K03074]
- yajC (LUA81_01260): preprotein translocase subunit YajC [K03210]
- yidC (LUA81_03645): membrane protein insertase YidC [K03217]
- secA (LUA81_01775): preprotein translocase subunit SecA [K03070; EC 7.4.2.8]
- secB (LUA81_01150): protein-export chaperone SecB [K03071]
- ffh (LUA81_00190): signal recognition particle protein [K03106; EC 3.6.5.4]
- ffs (LUA81_01915): signal recognition particle sRNA small type [K01983]
- ftsY (LUA81_01755): signal recognition particle-docking protein FtsY [K03110]
- tatA (LUA81_03400): twin-arginine translocase TatA/TatE family subunit [K03116]
- tatC (LUA81_04095): twin-arginine translocase subunit TatC [K03118]
- lepB (LUA81_04145): signal peptidase I [K03100; EC 3.4.21.89]

Name of this pathway: Protein export - Neoehrlichia mikurensis
KEGG pathway nmik03060
Class: Genetic Information Processing > Folding, sorting and degradation

The protein export is the active transport of proteins from the cytoplasm to the exterior of the cell, or to the periplasmic compartment in Gram-negative bacteria. The sec dependent pathway is the general protein export system that transports newly synthesized proteins into or across the cell membrane. The translocation channel is formed from a conserved trimeric membrane protein complex, called the Sec61/SecY complex. The twin-arginine translocation (Tat) pathway is another protein transport system that transports folded proteins in bacteria, archaea, and chloroplasts. Many Tat systems comprise three functionally different membrane proteins, TatA, TatB, and TatC, but TatA and TatE seem to have overlapping functions, with TatA having by far the more important role.
